Organism: Mus musculus (translated from human by orthology)

Regulation collected from pathway and interaction resources:
Foxp3 (Forkhead box protein P3) regulates transcription of [this gene product] [HTRIdb; PMID 20554955]
Yy1 (Transcriptional repressor protein YY1) induces transcription of [this gene product] [TRRUST, DoRothEA confidence D; PMID 22972472]

Target: Wdfy4
Identifier: E9Q2M9
Protein name: WD repeat- and FYVE domain-containing protein 4